Organism: Pseudomonas borbori. Proteins placed by automatic annotation (unreviewed entries).

Sub-pathway: dimethylallyl diphosphate from (2E)-4-hydroxy-3-methylbutenyl diphosphate
Step 1 of 1: 4-hydroxy-3-methylbut-2-enyl diphosphate reductase (EC 1.17.7.4). Genes: ispH (SAMN05216190_11846, A0A1I5T1L3)
  isopentenyl diphosphate + 2 oxidized [2Fe-2S]-[ferredoxin] + H2O = (2E)-4-hydroxy-3-methylbut-2-enyl diphosphate + 2 reduced [2Fe-2S]-[ferredoxin] + 2 H(+) [RHEA:24488]
  dimethylallyl diphosphate + 2 oxidized [2Fe-2S]-[ferredoxin] + H2O = (2E)-4-hydroxy-3-methylbut-2-enyl diphosphate + 2 reduced [2Fe-2S]-[ferredoxin] + 2 H(+) [RHEA:24825]

Pathway: dimethylallyl diphosphate biosynthesis (isoprenoid biosynthesis) in Pseudomonas borbori.
